# Diutina catenulata

Carbohydrate-active enzymes of this genome, by CAZy family (locus or protein name [GenBank protein]).
Taxonomy ID: 45537
Lineage: cellular organisms; Eukaryota; Opisthokonta; Fungi; Dikarya; Ascomycota; saccharomyceta; Saccharomycotina; Pichiomycetes; Serinales; Debaryomycetaceae; Diutina
Glycoside Hydrolases (GH) in 217 proteins; GlycosylTransferases (GT) in 359 proteins; Carbohydrate Esterases (CE) in 11 proteins; Auxiliary Activitys (AA) in 50 proteins; Carbohydrate-Binding Modules (CBM) in 40 proteins

GH3 (10): DICA1_F15654 [CAN3504024.1]; DICA2_F23530 [CAN3369215.1]; DICA1_E18294 [CAN3502778.1]; DICA0_E18206 [CAN3479676.1]; DICA3_D11650 [CAN3360458.1]; DICA4_F21198 [CAN3369352.1]; DICA3_E18162 [CAN3364643.1]; DICA4_E06040 [CAN3362870.1]; DICA2_F11100 [CAN3367590.1]; DICA0_E25268 [CAN3480593.1]
GH5 (21): DICA2_E31802 (Exg2) [CAN3366074.1]; DICA0_F05248 [CAN3483484.1]; DICA3_E03268 (Egh1) [CAN3362671.1]; DICA0_F32990 [CAN3486399.1]; DICA2_D04874 [CAN3359538.1]; DICA1_A08460 (Egh1) [CAN3499439.1]; DICA3_F05160 [CAN3366804.1]; DICA4_C01002 (Exg2) [CAN3355876.1]; DICA1_D20868 (Exg2) [CAN3501966.1]; DICA0_F02762 (Xog1) [CAN3483148.1]; DICA0_A08900 (Egh1) [CAN3474301.1]; DICA2_D02476 (Xog1) [CAN3359220.1]; DICA4_D32132 (Xog1) [CAN3361506.1]; DICA1_F40250 [CAN3505098.1]; DICA0_E00870 (Exg2) [CAN3477385.1]; DICA2_A08812 (Egh1) [CAN3353692.1]; DICA3_F02498 (Xog1) [CAN3366483.1]; DICA4_D29690 [CAN3361179.1]; DICA1_F42648 (Xog1) [CAN3505204.1]; DICA3_D25686 (Exg2) [CAN3362104.1]; DICA4_A03224 (Egh1) [CAN3353014.1]
GH13+GH133 (5): DICA2_C01134 (Gdb1) [CAN3356215.1]; DICA4_E32836 (Gdb1) [CAN3366237.1]; DICA1_C18206 (Gdb1) [CAN3501012.1]; DICA0_F41790 (Gdb1) [CAN3487155.1]; DICA3_D01112 (Gdb1) (fragment) [CAN3359057.1]
GH15 (5): DICA1_D17568 [CAN3501818.1]; DICA4_C04148 [CAN3356039.1]; DICA2_D06722 [CAN3359781.1]; DICA0_E04104 [CAN3477812.1]; DICA3_D22496 [CAN3361880.1]
GH16 (15): DICA4_A05578 (Crh1) [CAN3353284.1]; DICA4_D01904 (Kre6) [CAN3358030.1]; DICA3_F32792 (Kre6) [CAN3370429.1]; DICA2_A07558 (Crh1) [CAN3353534.1]; DICA1_E02058 (Kre6) [CAN3502071.1]; DICA0_A07668 (Crh1) [CAN3474249.1]; DICA0_D25268 (Kre6) [CAN3476790.1]; DICA1_C05160 (Kre6) [CAN3500431.1]; DICA0_F17414 (Kre6) [CAN3484964.1]; DICA2_C14092 (Kre6) [CAN3357769.1]; DICA3_E04522 (Crh1) [CAN3362833.1]; DICA2_E02168 (Kre6) [CAN3362243.1]; DICA3_A09868 (Kre6) [CAN3353825.1]; DICA1_A07184 (Crh1) [CAN3499382.1]; DICA4_E21440 (Kre6) [CAN3364927.1]
GH17 (20): DICA4_A06436 (Scw11) [CAN3353404.1]; DICA3_C01398 (Scw10) [CAN3356240.1]; DICA2_C02432 (Scw11) [CAN3356389.1]; DICA1_D13938 (Bgl2) [CAN3501662.1]; DICA0_F40492 (Scw11) [CAN3487039.1]; DICA4_D33958 (Scw10) [CAN3361737.1]; DICA0_E36312 (Bgl2) [CAN3481641.1]; DICA1_F01970 (Mp65) [CAN3503440.1]; DICA1_A05710 (Scw10) [CAN3499315.1]; DICA0_D01904 (Mp65) [CAN3475769.1]; DICA3_E05996 (Scw11) [CAN3363034.1]; DICA2_A06084 (Scw11) [CAN3353333.1]; DICA0_A06194 (Scw11) [CAN3474182.1]; DICA4_E31538 (Scw11) [CAN3366179.1]; DICA3_D18932 (Bgl2) [CAN3361421.1]; DICA1_C16864 (Scw11) [CAN3500951.1]; DICA2_D10330 (Bgl2) [CAN3360249.1]; DICA2_F37082 (Mp65) [CAN3370945.1]; DICA4_E18184 (Bgl2) [CAN3364485.1]; DICA3_D02410 (Scw11) [CAN3359231.1]
GH18 (16): DICA0_F39590 (Cts1) [CAN3486963.1]; DICA1_C10902 (Cht4) [CAN3500687.1]; DICA3_F27116 (Cht4) [CAN3369673.1]; DICA1_F39304 (Cts1) [CAN3505058.1]; DICA3_F02014 (Cht1) [CAN3366437.1]; DICA0_F11540 (Cht4) [CAN3484334.1]; DICA4_D28744 (Cts1) [CAN3361059.1]; DICA0_F02322 (Cht1) [CAN3483088.1]; DICA2_F14312 (Cts1) [CAN3368004.1]; DICA1_F43088 (Cht1) [CAN3505224.1]; DICA0_F33980 (Cts1) [CAN3486485.1]; DICA3_F06106 (Cts1) [CAN3366925.1]; DICA4_B13080 (Cht4) [CAN3355398.1]; DICA2_C08284 (Cht4) [CAN3357163.1]; DICA2_D02036 (Cht1) [CAN3359160.1]; DICA4_D32572 (Cht1) [CAN3361566.1]
GH20 (5): DICA2_E17854 (Hex1) [CAN3364250.1]; DICA1_F36510 (Hex1) [CAN3504940.1]; DICA4_E04236 (Hex1) [CAN3362627.1]; DICA3_F08900 (Hex1) [CAN3367280.1]; DICA0_F32506 (Hex1) [CAN3486355.1]
GH31 (10): DICA2_A11342 (Rot2) [CAN3353908.1]; DICA4_A00738 (Rot2) [CAN3352699.1]; DICA3_E00716 (Rot2) [CAN3362341.1]; DICA2_F38182 (Gam1) [CAN3371086.1]; DICA1_A10990 (Rot2) [CAN3499547.1]; DICA1_F00848 (Gam1) [CAN3503392.1]; DICA0_D00738 (Gam1) [CAN3475718.1]; DICA3_D11078 (Gam1) [CAN3360386.1]; DICA0_A11386 (Rot2) [CAN3474406.1]; DICA4_D35080 (Gam1) [CAN3361887.1]
GH37 (5): DICA0_E08108 (Ntc1) [CAN3478330.1]; DICA2_C16468 (Ntc1) [CAN3358047.1]; DICA1_E26654 (Ntc1) [CAN3503146.1]; DICA4_E23794 (Ntc1) [CAN3365229.1]; DICA3_F35212 (Ntc1) [CAN3370740.1]
GH38 (5): DICA3_D07250 (Ams1) [CAN3359876.1]; DICA1_F19504 (Ams1) [CAN3504194.1]; DICA0_E29206 (Ams1) [CAN3480958.1]; DICA4_C11012 (Ams1) [CAN3356853.1]; DICA2_F19724 (Ams1) [CAN3368713.1]
GH47 (10): DICA3_F02828 (Mnl1) [CAN3366513.1]; DICA2_E19130 (Mns1) [CAN3364424.1]; DICA0_F03092 (Mnl1) [CAN3483193.1]; DICA3_F10242 (Mns1) [CAN3367468.1]; DICA4_D31802 (Mnl1) [CAN3361461.1]; DICA2_D02806 (Mnl1) [CAN3359265.1]; DICA1_F42318 (Mnl1) [CAN3505189.1]; DICA0_F31230 (Mns1) [CAN3486237.1]; DICA4_D10660 (Mns1) [CAN3358845.1]; DICA1_F35234 (Mns1) [CAN3504882.1]
GH63 (5): DICA4_D18514 (Cwh41) [CAN3359725.1]; DICA2_C05094 (Cwh41) [CAN3356749.1]; DICA3_F23904 (Cwh41) [CAN3369262.1]; DICA0_F08130 (Cwh41) [CAN3483877.1]; DICA1_C14114 (Cwh41) [CAN3500828.1]
GH65 (5): DICA2_D06964 (Atc1) [CAN3359814.1]; DICA3_D22254 (Atc1) [CAN3361847.1]; DICA0_E04346 (Atc1) [CAN3477847.1]; DICA4_C04390 (Atc1) [CAN3356050.1]; DICA1_D17326 (Atc1) [CAN3501807.1]
GH72 (5): DICA1_F13938 (Pga4) [CAN3503948.1]; DICA2_F25246 (Pga4) [CAN3369441.1]; DICA3_D13366 (Pga4) [CAN3360686.1]; DICA0_E23552 (Pga4) [CAN3480366.1]; DICA4_D11958 (Pga4) [CAN3358904.1]
GH72+CBM43 (5): DICA3_F24234 (Phr1) [CAN3369309.1]; DICA0_F08460 (Phr1) [CAN3483922.1]; DICA1_C13784 (Phr1) [CAN3500813.1]; DICA4_D18184 (Phr1) [CAN3359680.1]; DICA2_C05424 (Phr1) [CAN3356794.1]
GH76 (10): DICA3_E17612 (Dcw1) [CAN3364571.1]; DICA1_E17744 (Dcw1) [CAN3502754.1]; DICA4_F21748 (Dcw1) [CAN3369427.1]; DICA2_F11650 (Dcw1) [CAN3367662.1]; DICA3_F14444 (Dfg5) [CAN3368017.1]; DICA1_F31032 (Dfg5) [CAN3504699.1]; DICA2_E23332 (Dfg5) [CAN3364974.1]; DICA0_F27028 (Dfg5) [CAN3485856.1]; DICA4_F05050 (Dfg5) [CAN3367224.1]; DICA0_E18756 (Dcw1) [CAN3479748.1]
GH81 (10): DICA1_F41086 (Eng1) [CAN3505134.1]; DICA0_D05490 (Acf2) [CAN3475927.1]; DICA3_F04324 (Eng1) [CAN3366696.1]; DICA4_D30526 (Eng1) [CAN3361287.1]; DICA2_F33760 (Acf2) [CAN3370524.1]; DICA3_C04742 (Acf2) [CAN3356669.1]; DICA2_D04038 (Eng1) [CAN3359430.1]; DICA4_D25026 (Acf2) [CAN3360573.1]; DICA0_F04324 (Eng1) [CAN3483358.1]; DICA1_F05314 (Acf2) [CAN3503583.1]
GH125 (5): DICA3_E27644 [CAN3365899.1]; DICA2_F01662 [CAN3366416.1]; DICA0_E38974 [CAN3481941.1]; DICA4_F01728 [CAN3366767.1]; DICA1_C01706 [CAN3500282.1]
GH132 (15): DICA4_F35630 [CAN3371224.1]; DICA1_B03070 [CAN3499681.1]; DICA0_D12288 (Sun4) [CAN3476215.1]; DICA4_F24872 (Sun4) [CAN3369831.1]; DICA1_E22430 (Uth1) [CAN3502959.1]; DICA4_F16996 (Uth1) [CAN3368801.1]; DICA2_B12816 [CAN3355569.1]; DICA3_E14444 (Sun4) [CAN3364156.1]; DICA3_B12882 [CAN3355686.1]; DICA1_E14752 (Sun4) [CAN3502626.1]; DICA0_C03026 [CAN3475149.1]; DICA2_E14752 (Sun4) [CAN3363857.1]; DICA3_E22342 (Uth1) [CAN3365195.1]; DICA0_E14026 (Uth1) [CAN3479125.1]; DICA2_F06964 (Uth1) [CAN3367049.1]
GHnc (15): DICA3_F08966 (Ecm331) [CAN3367289.1]; DICA4_C12992 (Ecm331) [CAN3357111.1]; DICA0_F18668 [CAN3485075.1]; DICA4_F13520 [CAN3368335.1]; DICA3_D09252 (Ecm331) [CAN3360140.1]; DICA3_D03928 [CAN3359435.1]; DICA2_F16446 [CAN3368283.1]; DICA2_F21682 (Ecm331) [CAN3368968.1]; DICA1_F36444 (Pst1) [CAN3504937.1]; DICA1_F22738 [CAN3504338.1]; DICA2_E17920 (Pst1) [CAN3364259.1]; DICA1_F17546 (Ecm331) [CAN3504109.1]; DICA0_F32440 (Ecm33) [CAN3486349.1]; DICA0_E27116 (Ecm331) [CAN3480770.1]; DICA4_E04302 (Pst1) [CAN3362636.1]
GT1 (14): DICA1_C07888 (Atg26) [CAN3500552.1]; DICA3_F19262 (Alg14) (fragment) [CAN3368649.1]; DICA2_E28194 (Alg14) (fragment) [CAN3365606.1]; DICA0_F22166 (Alg14) [CAN3485409.1]; DICA4_F10022 (Alg14) [CAN3367877.1]; DICA4_E20340 (Alg13) (fragment) [CAN3364777.1]; DICA3_F30174 (Atg26) [CAN3370085.1]; DICA3_F28854 (Alg13) (fragment) [CAN3369905.1]; DICA2_C10132 (Alg13) (fragment) [CAN3357407.1]; DICA0_F14686 (Atg26) [CAN3484722.1]; DICA2_C11452 (Atg26) [CAN3357539.1]; DICA4_E19020 (Atg26) [CAN3364597.1]; DICA1_C09208 (Alg13) (fragment) [CAN3500612.1]; DICA1_F26192 (Alg14) [CAN3504489.1]
GT2 (35): DICA0_E03686 (Dpm1) [CAN3477755.1]; DICA0_A10462 (Chs3) [CAN3474367.1]; DICA4_F07734 (Chs1) [CAN3367585.1]; DICA1_C11408 (Alg5) [CAN3500711.1]; DICA0_D06920 (Chs2) [CAN3475986.1]; DICA0_E40558 (Chs2) [CAN3482136.1]; DICA1_F19086 (Chs1) [CAN3504176.1]; DICA2_F32330 (Chs2) [CAN3370345.1]; DICA3_C06172 (Chs2) [CAN3356846.1]; DICA4_F00100 (Chs2) [CAN3366551.1]; DICA3_D07668 (Chs1) [CAN3359930.1]; DICA3_D22914 (Dpm1) [CAN3361937.1]; DICA0_E28788 (Chs1) [CAN3480922.1]; DICA3_E01640 (Chs3) [CAN3362458.1]; DICA0_F24366 (Chs1) [CAN3485616.1]; DICA0_F11078 (Alg5) [CAN3484270.1]; DICA1_A10066 (Chs3) [CAN3499508.1]; DICA1_F06744 (Chs2) [CAN3503642.1]; DICA2_F00122 (Chs2) [CAN3366284.1]; DICA3_E29294 (Chs2) [CAN3366124.1]; DICA4_C03730 (Dpm1) [CAN3356020.1]; DICA4_D23530 (Chs2) [CAN3360388.1]; DICA1_F28370 (Chs1) [CAN3504579.1]; DICA3_F17106 (Chs1) [CAN3368378.1]; DICA4_B13542 (Alg5) [CAN3355461.1]; DICA2_A10374 (Chs3) [CAN3353824.1]; DICA2_E25994 (Chs1) [CAN3365336.1]; DICA1_C00122 (Chs2) [CAN3500211.1]; DICA2_D06304 (Dpm1) [CAN3359724.1]; DICA2_F20142 (Chs1) [CAN3368767.1]; DICA1_D18074 (Dpm1) [CAN3501843.1]; DICA3_F26654 (Alg5) [CAN3369611.1]; DICA4_C11452 (Chs1) [CAN3356910.1]; DICA4_A01662 (Chs3) [CAN3352816.1]; DICA2_C07822 (Alg5) [CAN3357100.1]
GT3 (5): DICA0_E09846 (Gsy2) [CAN3478552.1]; DICA3_F33386 (Gsy2) [CAN3370510.1]; DICA4_E22034 (Gsy2) [CAN3365008.1]; DICA2_C14686 (Gsy2) [CAN3357823.1]; DICA1_C04566 (Gsy2) [CAN3500404.1]
GT4 (15): DICA2_C10330 (Alg11) (fragment) [CAN3357434.1]; DICA3_E09098 (Alg2) [CAN3363460.1]; DICA1_E09450 (Alg2) [CAN3502400.1]; DICA2_E25312 (Spt14) [CAN3365243.1]; DICA4_F07052 (Spt14) [CAN3367493.1]; DICA3_F29052 (Alg11) (fragment) [CAN3369932.1]; DICA3_F16424 (Spt14) [CAN3368284.1]; DICA0_F25048 (Spt14) [CAN3485678.1]; DICA4_E09252 (Alg2) [CAN3363290.1]; DICA1_F29052 (Spt14) [CAN3504610.1]; DICA4_E20142 (Alg11) (fragment) [CAN3364750.1]; DICA2_E09428 (Alg2) [CAN3363174.1]; DICA0_F13476 (Alg11) (fragment) [CAN3484595.1]; DICA1_C09010 (Alg11) (fragment) [CAN3500603.1]; DICA0_D17722 (Alg2) [CAN3476451.1]
GT8 (9): DICA2_D11364 (fragment) [CAN3360390.1]; DICA3_D17854 (fragment) [CAN3361271.1]; DICA1_E03928 (Gnt1) [CAN3502157.1]; DICA4_E17150 (fragment) [CAN3364344.1]; DICA0_E35190 (fragment) [CAN3481518.1]; DICA0_D23354 (Gnt1) [CAN3476701.1]; DICA4_D03730 (Gnt1) [CAN3358279.1]; DICA1_D12882 [CAN3501613.1]; DICA2_E03994 (Gnt1) [CAN3362463.1]
GT15 (30): DICA3_D15852 (Ktr1) [CAN3361007.1]; DICA1_F41394 (Yur1) [CAN3505148.1]; DICA4_C09648 (Ktr1) [CAN3356667.1]; DICA1_C13366 (Ktr4) [CAN3500794.1]; DICA4_F30042 (Ktr5) [CAN3370508.1]; DICA4_D30834 (Yur1) [CAN3361329.1]; DICA3_D05864 (Kre2) [CAN3359684.1]; DICA0_F08878 (Ktr4) [CAN3483979.1]; DICA2_D03730 (Yur1) [CAN3359388.1]; DICA3_B07360 (Ktr5) [CAN3355039.1]; DICA1_B08482 (Ktr5) [CAN3499919.1]; DICA0_E21066 (Ktr1) [CAN3480045.1]; DICA0_E30548 (Kre2) [CAN3481086.1]; DICA1_F11496 (Ktr1) [CAN3503844.1]; DICA3_F04016 (Yur1) [CAN3366654.1]; DICA4_C09670 (Kre2) [CAN3356670.1]; DICA2_F18360 (Kre2) [CAN3368530.1]; DICA0_F04016 (Yur1) [CAN3483316.1]; DICA3_D05842 (Ktr1) [CAN3359681.1]; DICA0_C08548 (Ktr5) [CAN3475393.1]; DICA1_F20868 (Ktr1) [CAN3504256.1]; DICA1_F20846 (Kre2) [CAN3504255.1]; DICA2_C05842 (Ktr4) [CAN3356851.1]; DICA4_D14444 (Ktr1) [CAN3359194.1]; DICA2_F18338 (Ktr1) [CAN3368527.1]; DICA3_F24652 (Ktr4) [CAN3369365.1]; DICA2_B07382 (Ktr5) [CAN3354878.1]; DICA4_D17766 (Ktr4) [CAN3359623.1]; DICA0_E30570 (Ktr1) [CAN3481088.1]; DICA2_F27732 (Ktr1) [CAN3369763.1]
GT20 (15): DICA1_C07162 (Tps2) [CAN3500522.1]; DICA1_F43418 (Tps3) [CAN3505239.1]; DICA3_F30878 (Tps2) [CAN3370175.1]; DICA2_C12222 (Tps2) [CAN3357605.1]; DICA3_F00342 (Tps1) [CAN3366295.1]; DICA4_E10924 (Tps2) [CAN3363524.1]; DICA0_F00496 (Tps1) [CAN3482845.1]; DICA1_F44760 (Tps1) [CAN3505295.1]; DICA3_F01684 (Tps3) [CAN3366407.1]; DICA2_D01706 (Tps3) [CAN3359115.1]; DICA0_F01992 (Tps3) [CAN3483043.1]; DICA0_F15412 (Tps2) [CAN3484782.1]; DICA4_D32902 (Tps3) [CAN3361611.1]; DICA4_C15214 (Tps1) [CAN3357414.1]; DICA2_D00320 (Tps1) [CAN3358938.1]
GT21 (5): DICA1_F32066 (Hsx11) [CAN3504744.1]; DICA3_F13410 (Hsx11) [CAN3367882.1]; DICA0_F28062 (Hsx11) [CAN3485946.1]; DICA2_E22298 (Hsx11) [CAN3364839.1]; DICA4_F03972 (Hsx11) [CAN3367080.1]
GT22 (20): DICA3_C02652 (Smp3) [CAN3356390.1]; DICA2_F35828 (Smp3) [CAN3370798.1]; DICA3_C16072 (Gpi10) [CAN3357954.1]; DICA2_D18426 (Gpi10) [CAN3361324.1]; DICA0_A03884 (Alg9) [CAN3474078.1]; DICA1_E07536 (Alg12) (fragment) [CAN3502315.1]; DICA3_A03400 (Alg9) [CAN3353043.1]; DICA0_B06150 (Gpi10) [CAN3474682.1]; DICA1_D05798 (Gpi10) [CAN3501301.1]; DICA2_E07514 (Alg12) (fragment) [CAN3362919.1]; DICA1_A03488 (Alg9) [CAN3499215.1]; DICA2_A03862 (Alg9) [CAN3353033.1]; DICA0_D19680 (Alg12) (fragment) [CAN3476539.1]; DICA3_A04500 (Alg12) (fragment) [CAN3353184.1]; DICA4_D05446 (Alg12) (fragment) [CAN3358504.1]; DICA1_F03246 (Smp3) [CAN3503492.1]; DICA0_D03246 (Smp3) [CAN3475824.1]; DICA4_B03356 (Alg9) [CAN3354122.1]; DICA4_B06612 (Gpi10) [CAN3354555.1]; DICA4_E03004 (Smp3) [CAN3362471.1]
GT24 (4): DICA1_F44232 [CAN3505271.1]; DICA4_C14686 [CAN3357342.1]; DICA0_F01134 [CAN3482938.1]; DICA2_D00892 [CAN3359019.1]
GT32 (10): DICA1_A01112 (Och1) [CAN3499108.1]; DICA4_A03818 (Hoc1) [CAN3353092.1]; DICA1_A07866 (Hoc1) [CAN3499413.1]; DICA3_E03862 (Hoc1) [CAN3362746.1]; DICA4_B01024 (Och1) [CAN3353982.1]; DICA2_A01552 (Och1) [CAN3352727.1]; DICA0_A08284 (Hoc1) [CAN3474275.1]; DICA0_A01398 (Och1) [CAN3473964.1]; DICA2_A08196 (Hoc1) [CAN3353615.1]; DICA3_A01068 (Och1) [CAN3352737.1]
GT33 (5): DICA2_D13256 (Alg1) [CAN3360646.1]; DICA3_C10770 (Alg1) [CAN3357442.1]; DICA0_E33254 (Alg1) [CAN3481342.1]; DICA4_E15214 (Alg1) [CAN3364082.1]; DICA1_D10990 (Alg1) [CAN3501528.1]
GT34 (10): DICA0_E04984 (Mnn11) [CAN3477934.1]; DICA4_C05028 (Mnn11) [CAN3356079.1]; DICA4_E17436 (Mnn10) [CAN3364383.1]; DICA1_D13168 (Mnn10) [CAN3501626.1]; DICA3_D21616 (Mnn11) [CAN3361760.1]; DICA1_D16644 (Mnn11) [CAN3501775.1]; DICA0_E35476 (Mnn10) [CAN3481544.1]; DICA2_D11078 (Mnn10) [CAN3360351.1]; DICA3_D18140 (Mnn10) [CAN3361310.1]; DICA2_D07602 (Mnn11) [CAN3359901.1]
GT35 (5): DICA1_E21330 (Gph1) [CAN3502910.1]; DICA2_F08064 (Gph1) [CAN3367195.1]; DICA3_E21242 (Gph1) [CAN3365048.1]; DICA0_E15170 (Gph1) [CAN3479281.1]; DICA4_F18096 (Gph1) [CAN3368948.1]
GT39 (25): DICA4_E12992 (Pmt6) [CAN3363785.1]; DICA1_D08768 (Pmt6) [CAN3501429.1]; DICA2_F31296 (Pmt2) [CAN3370210.1]; DICA3_C05446 (Pmt5) [CAN3356750.1]; DICA3_F27688 (Pmt1) [CAN3369747.1]; DICA2_F33056 (Pmt5) [CAN3370443.1]; DICA0_A07866 (Pmt4) [CAN3474257.1]; DICA1_F07778 (Pmt2) [CAN3503687.1]; DICA3_E04302 (Pmt4) [CAN3362800.1]; DICA2_C08856 (Pmt1) [CAN3357238.1]; DICA4_D22474 (Pmt2) [CAN3360247.1]; DICA1_F06018 (Pmt5) [CAN3503610.1]; DICA3_C07206 (Pmt2) [CAN3356981.1]; DICA0_F12112 (Pmt1) [CAN3484409.1]; DICA4_D24256 (Pmt5) [CAN3360484.1]; DICA0_B09164 (Pmt6) [CAN3474813.1]; DICA2_A07734 (Pmt4) [CAN3353558.1]; DICA0_D07998 (Pmt2) [CAN3476034.1]; DICA2_D15478 (Pmt6) [CAN3360943.1]; DICA3_C13080 (Pmt6) [CAN3357652.1]; DICA1_A07360 (Pmt4) [CAN3499390.1]; DICA0_D06194 (Pmt5) [CAN3475954.1]; DICA4_A05380 (Pmt4) [CAN3353266.1]; DICA1_C10330 (Pmt1) [CAN3500662.1]; DICA4_B12508 (Pmt1) [CAN3355323.1]
GT48 (5): DICA4_E05358 (Gsc2) [CAN3362777.1]; DICA2_F24168 (Gsc2) [CAN3369298.1]; DICA3_D12288 (Gsc2) [CAN3360542.1]; DICA0_E24630 (Gsc2) [CAN3480509.1]; DICA1_F15016 (Gsc2) [CAN3503996.1]
GT50 (5): DICA4_B05512 (Gpi14) [CAN3354411.1]; DICA0_B07250 (Gpi14) [CAN3474730.1]; DICA1_D06920 (Gpi14) [CAN3501350.1]; DICA2_D17326 (Gpi14) [CAN3361180.1]; DICA3_C14972 (Gpi14) [CAN3357816.1]
GT57 (10): DICA0_F14620 (Alg6) [CAN3484716.1]; DICA2_C11386 (Alg6) [CAN3357533.1]; DICA4_E19086 (Alg6) [CAN3364606.1]; DICA3_F30108 (Alg6) [CAN3370076.1]; DICA3_E04346 (Alg8) [CAN3362806.1]; DICA2_A07690 (Alg8) [CAN3353552.1]; DICA1_A07316 (Alg8) [CAN3499388.1]; DICA0_A07822 (Alg8) [CAN3474255.1]; DICA1_C07954 (Alg6) [CAN3500555.1]; DICA4_A05336 (Alg8) [CAN3353260.1]
GT58 (5): DICA4_E31494 (Alg3) [CAN3366177.1]; DICA2_C02476 (Alg3) [CAN3356395.1]; DICA1_C16820 (Alg3) [CAN3500949.1]; DICA0_F40448 (Alg3) [CAN3487035.1]; DICA3_D02454 (Alg3) [CAN3359237.1]
GT59 (5): DICA3_E14532 (Die2) (fragment) [CAN3364168.1]; DICA4_F24784 (Die2) (fragment) [CAN3369819.1]; DICA2_E14840 (Die2) (fragment) [CAN3363868.1]; DICA1_E14840 (Die2) (fragment) [CAN3502630.1]; DICA0_D12200 (Die2) (fragment) [CAN3476211.1]
GT62 (31): DICA4_D27358 [CAN3360882.1]; DICA2_F12926 [CAN3367828.1]; DICA3_E23002 [CAN3365284.1]; DICA0_F35432 [CAN3486607.1]; DICA2_E05578 (Van1) [CAN3362676.1]; DICA1_F37918 [CAN3504999.1]; DICA4_F16314 [CAN3368711.1]; DICA0_E13366 [CAN3479035.1]; DICA3_A00210 (Mnn9) [CAN3352644.1]; DICA3_A06458 (Van1) [CAN3353430.1]; DICA0_A00518 (Mnn9) [CAN3473929.1]; DICA4_D07448 (Van1) [CAN3358703.1]; DICA2_D06788 [CAN3359790.1]; DICA4_B13828 (Anp1) [CAN3355497.1]; DICA2_F29184 (Anp1) [CAN3369952.1]; DICA0_F38138 [CAN3486841.1]; DICA1_F09934 (Anp1) [CAN3503776.1]; DICA4_B00188 (Mnn9) [CAN3353947.1]; DICA1_E05556 (Van1) [CAN3502231.1]; DICA2_A00650 (Mnn9) [CAN3352636.1]; DICA1_E23090 [CAN3502989.1]; DICA1_D17502 [CAN3501815.1]; DICA2_F06304 [CAN3366959.1]; DICA4_C04214 [CAN3356042.1]; DICA3_C09362 (Anp1) [CAN3357254.1]; DICA0_D10088 (Anp1) [CAN3476120.1]; DICA0_E04170 [CAN3477821.1]; DICA3_D22430 [CAN3361871.1]; DICA1_A00232 (Mnn9) [CAN3499073.1]; DICA3_F07492 [CAN3367102.1]; DICA0_D21726 (Van1) [CAN3476627.1]
GT66 (5): DICA3_E11188 (Stt3) [CAN3363733.1]; DICA1_E11496 (Stt3) [CAN3502488.1]; DICA0_D15588 (Stt3) [CAN3476357.1]; DICA4_E07162 (Stt3) [CAN3363017.1]; DICA2_E11496 (Stt3) [CAN3363441.1]
GT71 (74): DICA3_E26214 (Mnn2) [CAN3365707.1]; DICA4_E24058 (Mnn14) [CAN3365265.1]; DICA1_B07822 (Mnn1) [CAN3499891.1]; DICA0_A06238 (Mnn1) [CAN3474184.1]; DICA3_B15698 (Mnn2) [CAN3355917.1]; DICA4_E32924 (Mnn1) [CAN3366241.1]; DICA2_F26412 [CAN3369594.1]; DICA2_F03114 (Mnn2) [CAN3366546.1]; DICA2_F00694 (Mnn14) [CAN3366336.1]; DICA2_D17172 (Mnn14) [CAN3361159.1]; DICA0_D26368 (Mnn1) [CAN3476850.1]; DICA1_B00166 (Mnn2) [CAN3499561.1]; DICA1_F06458 (Mnt4) [CAN3503629.1]; DICA1_F12772 [CAN3503897.1]; DICA2_F27710 (Mnn2) [CAN3369760.1]; DICA3_E27578 (Mnn15) [CAN3365890.1]; DICA2_C05886 (Mnn2) [CAN3356854.1]; DICA3_E26192 (Mnn2) [CAN3365704.1]; DICA1_A05754 (Mnn1) [CAN3499317.1]; DICA0_E21088 (Mnn2) [CAN3480048.1]; DICA1_D07074 (Mnt2) [CAN3501357.1]; DICA1_C01772 (Mnn15) [CAN3500285.1]; DICA4_D13124 [CAN3359026.1]; DICA2_F01728 (Mnn15) [CAN3366422.1]; DICA3_A10924 (Mnn1) [CAN3353921.1]; DICA0_D06634 (Mnt4) [CAN3475973.1]; DICA2_F32616 (Mnt4) [CAN3370384.1]; DICA4_D14422 (Mnn2) [CAN3359191.1]; DICA1_E26940 (Mnn14) [CAN3503160.1]; DICA4_D00848 (Mnn1) [CAN3357886.1]; DICA0_E22386 [CAN3480213.1]; DICA1_C18294 (Mnn1) [CAN3501016.1]; DICA4_D23816 (Mnt4) [CAN3360427.1]; DICA0_E07844 (Mnn14) [CAN3478294.1]; DICA0_B07404 (Mnn14) [CAN3474737.1]; DICA4_F38446 (Mnn2) [CAN3371375.1]; DICA2_F03092 (Mnn2) [CAN3366544.1]; DICA3_C14818 (Mnn14) [CAN3357802.1]; DICA3_B08020 (Mnn1) [CAN3355123.1]; DICA2_C01046 (Mnn1) [CAN3356203.1]; DICA0_F08922 (Mnn2) [CAN3483982.1]; DICA3_E28590 (Mnn14) [CAN3366019.1]; DICA1_F11518 (Mnn2) [CAN3503845.1]; DICA1_E01002 (Mnn1) [CAN3502023.1]; DICA1_C13322 (Mnn2) [CAN3500793.1]; DICA3_D14576 [CAN3360848.1]; DICA4_F01794 (Mnn15) [CAN3366776.1]; DICA2_B08064 (Mnn1) [CAN3354965.1]; DICA3_C05886 (Mnt4) [CAN3356807.1]; DICA2_B15588 (Mnn2) [CAN3355797.1]; DICA1_C03136 (Mnn2) [CAN3500347.1]; DICA3_D01024 (Mnn1) [CAN3359045.1]; DICA4_B05358 (Mnn14) [CAN3354390.1]; DICA4_F30724 (Mnn1) [CAN3370592.1]; DICA0_E39942 (Mnn14) [CAN3482049.1]; DICA0_C00166 (Mnn2) [CAN3475030.1]; DICA0_E37390 (Mnn2) [CAN3481780.1]; DICA0_C07844 (Mnn1) [CAN3475362.1]; DICA2_A06128 (Mnn1) [CAN3353339.1]; DICA1_C00716 (Mnn14) [CAN3500239.1]; DICA4_F03334 (Mnn2) [CAN3366996.1]; DICA4_D17722 (Mnn2) [CAN3359620.1]; DICA4_F00716 (Mnn14) [CAN3366638.1]; DICA4_A06392 (Mnn1) [CAN3353398.1]; DICA3_F24696 (Mnn2) [CAN3369368.1]; DICA4_E18800 (Mnn2) [CAN3364564.1]; DICA0_E37412 (Mnn2) [CAN3481782.1]; DICA3_D15830 (Mnn2) [CAN3361004.1]; DICA3_E05952 (Mnn1) [CAN3363028.1]; DICA1_C03158 (Mnn2) [CAN3500348.1]; DICA3_F35476 (Mnn14) [CAN3370776.1]; DICA2_E01112 (Mnn1) [CAN3362160.1]; DICA0_F41878 (Mnn1) [CAN3487163.1]; DICA0_E38908 (Mnn15) [CAN3481935.1]
GT76 (5): DICA2_F04236 (Gpi18) [CAN3366688.1]; DICA3_E25048 (Gpi18) [CAN3365557.1]; DICA1_E25158 (Gpi18) [CAN3503080.1]; DICA0_E11122 (Gpi18) [CAN3478726.1]; DICA4_C08416 (Gpi18) [CAN3356502.1]
GT91 (5): DICA2_F36136 (fragment) [CAN3370840.1]; DICA0_D02938 (fragment) [CAN3475810.1]; DICA1_F02938 (fragment) [CAN3503478.1]; DICA3_C02322 (fragment) [CAN3356345.1]; DICA4_E02652 (fragment) [CAN3362426.1]
GTnc+GT24 (1): DICA3_F00870 (fragment) [CAN3366343.1]
CE4 (6): DICA3_F07426 (Cda2) [CAN3367093.1]; DICA0_F38204 (Cda2) [CAN3486847.1]; DICA1_F37984 (Cda2) [CAN3505002.1]; DICA2_F12992 (Cda2) [CAN3367837.1]; DICA4_D27424 (Cda2) [CAN3360891.1]; DICA0_F35366 (Cda2) [CAN3486601.1]
CE9 (5): DICA2_F04368 [CAN3366703.1]; DICA1_E25026 [CAN3503075.1]; DICA4_C08548 [CAN3356517.1]; DICA0_E11254 [CAN3478741.1]; DICA3_E24916 [CAN3365542.1]
AA1 (15): DICA3_E09802 (Fet3) [CAN3363550.1]; DICA3_E18272 (Fet5) (fragment) [CAN3364658.1]; DICA0_E18096 (Fet5) (fragment) [CAN3479661.1]; DICA4_F21088 (Fet5) (fragment) [CAN3369336.1]; DICA1_B10286 (Fet5) [CAN3500001.1]; DICA4_E08548 (Fet3) [CAN3363200.1]; DICA2_B05578 (Fet5) [CAN3354632.1]; DICA1_E18404 (Fet5) (fragment) [CAN3502783.1]; DICA3_B05512 (Fet5) [CAN3354784.1]; DICA0_D16974 (Fet3) [CAN3476418.1]; DICA1_E10154 (Fet3) [CAN3502430.1]; DICA0_C10440 (Fet5) [CAN3475481.1]; DICA4_F28238 (Fet5) [CAN3370263.1]; DICA2_E10154 (Fet3) [CAN3363267.1]; DICA2_F10990 (Fet5) [CAN3367575.1]
AA2 (5): DICA3_E15368 (Ccp1) [CAN3364279.1]; DICA1_E15676 (Ccp1) [CAN3502667.1]; DICA2_E15676 (Ccp1) [CAN3363979.1]; DICA0_D11364 (Ccp1) [CAN3476174.1]; DICA4_F23948 (Ccp1) [CAN3369707.1]
AA6 (25): DICA0_E21176 (Ycp4) [CAN3480063.1]; DICA2_C01926 (Pst3) [CAN3356323.1]; DICA2_F08526 (Pst3) [CAN3367258.1]; DICA2_F27666 (Ycp4) [CAN3369754.1]; DICA4_D14334 (Ycp4) [CAN3359176.1]; DICA4_E32044 (Pst3) [CAN3366201.1]; DICA4_F18558 (Pst3) [CAN3369011.1]; DICA3_D23464 (Pst3) [CAN3361992.1]; DICA3_D15786 (Ycp4) [CAN3360998.1]; DICA1_D18624 (Pst3) [CAN3501867.1]; DICA0_F40998 (Pst3) [CAN3487083.1]; DICA4_D14312 (Pst3) [CAN3359173.1]; DICA2_F27644 (Pst3) [CAN3369749.1]; DICA1_C17414 (Pst3) [CAN3500976.1]; DICA4_C03180 (Pst3) [CAN3355996.1]; DICA3_D15764 (Pst3) [CAN3360995.1]; DICA0_E21198 (Pst3) [CAN3480066.1]; DICA1_F11584 (Pst3) [CAN3503848.1]; DICA3_E20780 (Pst3) [CAN3364985.1]; DICA3_D01904 (Pst3) [CAN3359165.1]; DICA0_E03114 (Pst3) [CAN3477683.1]; DICA1_F11562 (Ycp4) [CAN3503847.1]; DICA0_E15632 (Pst3) [CAN3479344.1]; DICA1_E20868 (Pst3) [CAN3502889.1]; DICA2_D05732 (Pst3) [CAN3359652.1]
AAnc (5): DICA3_D05908 [CAN3359690.1]; DICA4_C09714 [CAN3356676.1]; DICA1_F20802 [CAN3504253.1]; DICA0_E30504 [CAN3481082.1]; DICA2_F18404 [CAN3368536.1]
CBM18+GH16 (5): DICA0_E04324 (Utr2) [CAN3477842.1]; DICA2_D06942 (Utr2) [CAN3359811.1]; DICA3_D22276 (Utr2) [CAN3361850.1]; DICA4_C04368 (Utr2) [CAN3356049.1]; DICA1_D17348 (Utr2) [CAN3501808.1]
CBM21 (10): DICA0_E14906 [CAN3479242.1]; DICA2_B07602 [CAN3354905.1]; DICA3_B07580 [CAN3355066.1]; DICA1_B08262 [CAN3499910.1]; DICA4_F30262 [CAN3370535.1]; DICA2_F07844 [CAN3367165.1]; DICA3_E21462 [CAN3365078.1]; DICA1_E21550 [CAN3502920.1]; DICA4_F17876 [CAN3368918.1]; DICA0_C08328 [CAN3475384.1]
CBM48 (15): DICA4_F10594 [CAN3367949.1]; DICA0_F21638 [CAN3485355.1]; DICA4_C14466 [CAN3357312.1]; DICA3_D10726 [CAN3360338.1]; DICA4_F20780 (Sip2) [CAN3369296.1]; DICA1_F16094 [CAN3504044.1]; DICA2_E28722 [CAN3365672.1]; DICA2_F10704 (Sip2) [CAN3367536.1]; DICA0_E17810 (Sip2) [CAN3479622.1]; DICA1_F25664 [CAN3504467.1]; DICA0_E25708 [CAN3480646.1]; DICA1_E18690 (Sip2) [CAN3502796.1]; DICA3_E18558 (Sip2) [CAN3364697.1]; DICA3_F19790 [CAN3368715.1]; DICA2_F23090 [CAN3369155.1]
CBM48+GH13 (5): DICA3_D11056 (Glc3) [CAN3360383.1]; DICA1_F00804 (Glc3) [CAN3503391.1]; DICA2_F38204 (Glc3) [CAN3371089.1]; DICA0_D00716 (Glc3) [CAN3475717.1]; DICA4_D35102 (Glc3) [CAN3361890.1]